L-valine biosynthesis in Leptospira interrogans serovar Lai str. 56601

Class: Amino-acid biosynthesis. Proteins placed by automatic annotation (unreviewed entries).

Sub-pathway: L-valine from pyruvate
Step 1 of 4: acetolactate synthase (EC 2.2.1.6). Genes: ilvB (LA_2570, Q8F341), ilvH (LA_2569, Q8F342)
  2 pyruvate + H(+) = (2S)-2-acetolactate + CO2 [RHEA:25249]
Step 4 of 4: branched-chain-amino-acid transaminase (EC 2.6.1.42). Genes: ilvE (LA_4360, Q8EY58)
  L-valine + 2-oxoglutarate = 3-methyl-2-oxobutanoate + L-glutamate [RHEA:24813]
  L-isoleucine + 2-oxoglutarate = (S)-3-methyl-2-oxopentanoate + L-glutamate [RHEA:24801]
  L-leucine + 2-oxoglutarate = 4-methyl-2-oxopentanoate + L-glutamate [RHEA:18321]
